Alpha-ribazole biosynthesis in Rhodoferax ferrireducens T118

Class: Nucleoside biosynthesis. Proteins placed by automatic annotation (unreviewed entries).

Sub-pathway: alpha-ribazole from 5,6-dimethylbenzimidazole
Step 1 of 2: nicotinate-nucleotide--dimethylbenzimidazole phosphoribosyltransferase (EC 2.4.2.21). Genes: cobT (Rfer_2611, Q21V76)
  5,6-dimethylbenzimidazole + nicotinate beta-D-ribonucleotide = alpha-ribazole 5'-phosphate + nicotinate + H(+) [RHEA:11196]
